Organism: Beta vulgaris
Source: MapMan bin assignment (PLAZA 5.0)

Genes assigned to this bin (3):
- EL10Ac3g05362
- EL10Ac2g04184
- EL10Ac5g12868

MapMan bin: Cell wall organisation > cell wall proteins > hydroxyproline-rich glycoprotein activities > arabinogalactan-protein activities > arabinogalactan protein glycosylation > hydroxyproline-O-galactosyltransferase (HPGT)
Identifier: 21.4.1.1.5.2
Parent bin: Cell wall organisation > cell wall proteins > hydroxyproline-rich glycoprotein activities > arabinogalactan-protein activities > arabinogalactan protein glycosylation
